Translation factors in Companilactobacillus alimentarius DSM 20249

Genome GCF_002849895.1 (Bacilli); 11 of 21 orthologous groups present.

- TufA, Translation elongation factor EF-Tu, a GTPase (COG0050): LA20249_RS01875 (WP_057739334.1, 396 aa)
- Pth, Peptidyl-tRNA hydrolase (COG0193; EC 3.1.1.29): LA20249_RS10390 (WP_057738700.1, 185 aa)
  an N-acyl-L-alpha-aminoacyl-tRNA + H2O = an N-acyl-L-amino acid + a tRNA + H(+)
- PrfA, Protein chain release factor RF1 (COG0216): LA20249_RS01430 (WP_057739255.1, 365 aa)
- Efp, Translation elongation factor P (EF-P)/translation initiation factor 5A (eIF-5A) (COG0231): LA20249_RS04140 (WP_057740084.1, 187 aa)
- Tsf, Translation elongation factor EF-Ts (COG0264): LA20249_RS03850 (WP_057740193.1, 291 aa)
- InfC, Translation initiation factor IF-3 (COG0290): LA20249_RS04360 (WP_057740009.1, 177 aa)
- InfA, Translation initiation factor IF-1 (COG0361): LA20249_RS10630 (WP_010018544.1, 72 aa)
- FusA, Translation elongation factor EF-G, a GTPase (COG0480): LA20249_RS08560 (WP_057738094.1, 647 aa), LA20249_RS10505 (WP_057738734.1, 699 aa)
- InfB, Translation initiation factor IF-2, a GTPase (COG0532): LA20249_RS03790 (WP_057740217.1, 948 aa)
- PrfB, Protein chain release factor PrfB (COG1186): LA20249_RS05085 (WP_101836871.1, 372 aa)
- PrfC, Peptide chain release factor RF-3 (COG4108): LA20249_RS05500 (WP_057736958.1, 525 aa)
Not found in this genome: SUI1 (COG0023), SUI2 (COG1093), GCD2 (COG1184), eRF1 (COG1503), GCD7 (COG1601), TIF6 (COG1976), EFB1 (COG2092), SelB (COG3276), TEF1 (COG5256), GCD11 (COG5257)
